7,8-dihydroneopterin triphosphate biosynthesis in Actinomyces urogenitalis DSM 15434

Class: Cofactor biosynthesis. Proteins placed by automatic annotation (unreviewed entries).

Sub-pathway: 7,8-dihydroneopterin triphosphate from GTP
Step 1 of 1: GTP cyclohydrolase I (EC 3.5.4.16). Genes: folE (HMPREF0058_1304, C0W610)
  GTP + H2O = 7,8-dihydroneopterin 3'-triphosphate + formate + H(+) [RHEA:17473]
